Organism: Brassica oleracea
Source: MapMan bin assignment (PLAZA 5.0)

Genes assigned to this bin (14):
BolC1t04189H, BolC1t05701H, BolC3t15315H, BolC3t15328H, BolC4t22203H, BolC4t22231H, BolC4t28623H, BolC5t32889H, BolC5t34848H, BolC6t37858H, BolC7t45059H, BolC8t51144H, BolC8t51363H, BolC9t59701H

MapMan bin: Cell cycle organisation > cell cycle control > cyclin-dependent regulation > cyclin activities > cyclin (CYCP)
Identifier: 13.1.1.1.7
Parent bin: Cell cycle organisation > cell cycle control > cyclin-dependent regulation > cyclin activities
